EMBL GEMs Chloroherpeton thalassium ATCC 35110: Transport
Organism: Chloroherpeton thalassium ATCC 35110
41 reactions and 38 genes.
The model file names no subsystems; reactions are grouped by the subsystem or pathway that their identifiers have in BiGG, VMH, KEGG or MetaCyc, so a group may be only a fragment of its pathway.

1. 2 Phosphoglycolate transport inout via proton symport
   H+ [extracellular space] + 2-Phosphoglycolate [extracellular space] <=> 2-Phosphoglycolate [cytosol] + H+ [cytosol]

2. 3  AMP transport inout via proton symport
   3'-AMP [extracellular space] + H+ [extracellular space] <=> H+ [cytosol] + 3'-AMP [cytosol]

3. 3  CMP transport in via proton symport
   3'-cmp [extracellular space] + H+ [extracellular space] <=> H+ [cytosol] + 3'-cmp [cytosol]

4. N acetyl D mannosamine proton symport
   N-Acetyl-D-mannosamine [extracellular space] + H+ [extracellular space] => N-Acetyl-D-mannosamine [cytosol] + H+ [cytosol]

5. L-arabinose transport via proton symport
   L-Arabinose [extracellular space] + H+ [extracellular space] <=> L-Arabinose [cytosol] + H+ [cytosol]

6. Calcium efflux  via ABC system, EC 3.6.3, 3.6.3.8
   ATP [cytosol] + Calcium [cytosol] + H2O [cytosol] => ADP [cytosol] + H+ [cytosol] + Phosphate [cytosol] + Calcium [extracellular space]
   Genes: WP_012501200.1

7. Cadminum transport out via antiport
   Cadmium [cytosol] + H+ [extracellular space] + Potassium [extracellular space] => H+ [cytosol] + Potassium [cytosol] + Cadmium [extracellular space]
   Genes: WP_012500726.1

8. Citrate transport in via Mn complex
   Citrate [extracellular space] + H+ [extracellular space] + Mn2+ [extracellular space] => Citrate [cytosol] + H+ [cytosol] + Mn2+ [cytosol]

9. Citrate transport in via Ni complex
   Citrate [extracellular space] + H+ [extracellular space] + Nickel [extracellular space] => Citrate [cytosol] + H+ [cytosol] + Nickel [cytosol]

10. Cobalt transport via ABC system
   ATP [cytosol] + H2O [cytosol] + Co2+ [extracellular space] => ADP [cytosol] + Co2+ [cytosol] + H+ [cytosol] + Phosphate [cytosol]
   Genes: WP_012500761.1 and WP_012500762.1 and WP_012500763.1

11. Cytosine transport in via proton symport
   Cytosine [extracellular space] + H+ [extracellular space] => Cytosine [cytosol] + H+ [cytosol]

12. Copper export via ATPase, EC 3.6.3.4
   ATP [cytosol] + Cu2+ [cytosol] + H2O [cytosol] => ADP [cytosol] + H+ [cytosol] + Phosphate [cytosol] + Cu2+ [extracellular space]
   Genes: WP_012499107.1

13. D-alanine transport via proton symport
   D-Alanine [extracellular space] + H+ [extracellular space] <=> D-Alanine [cytosol] + H+ [cytosol]
   Genes: WP_012498756.1

14. Dodecanoate transport via proton symport
   Dodecanoate (n-C12:0) [periplasm] + H+ [periplasm] => Dodecanoate (n-C12:0) [cytosol] + H+ [cytosol]

15. D-serine transport via proton symport
   H+ [extracellular space] + D-Serine [extracellular space] <=> H+ [cytosol] + D-Serine [cytosol]
   Genes: WP_012498756.1

16. Iron (II) transport via ABC system
   ATP [cytosol] + H2O [cytosol] + Fe2+ [extracellular space] => ADP [cytosol] + Fe2+ [cytosol] + H+ [cytosol] + Phosphate [cytosol]
   Genes: WP_012498728.1 or WP_012499237.1

17. Iron (III) transport via ABC system, EC 3.6.3.30
   ATP [cytosol] + H2O [cytosol] + Fe3+ [extracellular space] => ADP [cytosol] + Fe3+ [cytosol] + H+ [cytosol] + Phosphate [cytosol]
   Genes: (WP_012499503.1 and WP_012499504.1 and WP_012499506.1) or (WP_012499503.1 and WP_012499506.1 and WP_012499509.1)

18. D-fructose transport via PEP:Pyr PTS
   Phosphoenolpyruvate [cytosol] + D-Fructose [extracellular space] => D-Fructose 1-phosphate [cytosol] + Pyruvate [cytosol]
   Genes: WP_012498569.1 or (WP_012498569.1 and WP_012499236.1 and WP_012499627.1)

19. Glycine betaine transport via proton symport, reversible
   Glycine betaine [extracellular space] + H+ [extracellular space] <=> Glycine betaine [cytosol] + H+ [cytosol]
   Genes: WP_012500720.1

20. Glycogen transport in
   Glycogen [extracellular space] => Glycogen [cytosol]

21. Hexadecanoate transport via proton symport
   H+ [periplasm] + Hexadecanoate (n-C16:0) [periplasm] => H+ [cytosol] + Hexadecanoate (n-C16:0) [cytosol]
   Genes: WP_012500850.1

22. Inositol transport in via proton symport
   H+ [extracellular space] + Myo-Inositol [extracellular space] <=> H+ [cytosol] + Myo-Inositol [cytosol]

23. Potassium transport via uniport (facilitated diffusion)
   Potassium [extracellular space] => Potassium [cytosol]
   Genes: WP_012499846.1

24. MALTHPabc
   ATP [cytosol] + H2O [cytosol] + Maltoheptaose [extracellular space] => ADP [cytosol] + H+ [cytosol] + Maltoheptaose [cytosol] + Phosphate [cytosol]

25. Magnesium transport in/out via permease (no H+)
   Magnesium [extracellular space] => Magnesium [cytosol]
   Genes: WP_012498699.1 or WP_012500573.1

26. Molybdate transport via ABC system, EC 3.6.3.29
   ATP [cytosol] + H2O [cytosol] + Molybdate [extracellular space] => ADP [cytosol] + H+ [cytosol] + Molybdate [cytosol] + Phosphate [cytosol]
   Genes: (WP_012499976.1 and WP_012500548.1 and WP_012500550.1) or (WP_012499975.1 and WP_012500025.1 and WP_012500549.1 and WP_012500550.1)

27. Ammonia ireversible transport (periplasm)
   H+ [periplasm] + Ammonium [periplasm] => H+ [cytosol] + Ammonium [cytosol]
   Genes: WP_012498962.1

28. O-antigen unit (O5) translocase
   H+ [periplasm] + Undecaprenyl diphosphate galactose-rhamnose-mannose-abequose-acetyl [cytosol] => H+ [cytosol] + Undecaprenyl diphosphate galactose-rhamnose-mannose-abequose-acetyl [periplasm]

29. O-antigen unit (O5) translocase
   Undecaprenyl diphosphate galactose-rhamnose-mannose-abequose-acetyl [periplasm] => Undecaprenyl diphosphate galactose-rhamnose-mannose-abequose-acetyl [extracellular space]

30. Octadecanoate transport via proton symport
   H+ [periplasm] + Octadecanoate (n-C18:0) [periplasm] => H+ [cytosol] + Octadecanoate (n-C18:0) [cytosol]

31. Octadecenoate transport via proton symport
   H+ [periplasm] + Octadecenoate (n-C18:1) [periplasm] => H+ [cytosol] + Octadecenoate (n-C18:1) [cytosol]

32. Pdima translocase
   Phthiocerol dimycocerosate A (Mtb) [cytosol] => Phthiocerol dimycocerosate A (Mtb) [extracellular space]

33. Phosphate transport via ABC system, EC 3.6.3.27
   ATP [cytosol] + H2O [cytosol] + Phosphate [extracellular space] => ADP [cytosol] + H+ [cytosol] + 2 Phosphate [cytosol]
   Genes: WP_012499470.1 or (WP_012499466.1 and WP_012499467.1 and WP_012499468.1 and WP_012499470.1)

34. Ferredoxin:NAD oxidoreductase ( 2 protons traslocation)
   3 H+ [cytosol] + Nicotinamide adenine dinucleotide [cytosol] + Ferredoxin (reduced form 4:2) [cytosol] => Nicotinamide adenine dinucleotide - reduced [cytosol] + 2 H+ [extracellular space] + Ferredoxin (oxidized form 4:2) [cytosol]
   Genes: WP_012500294.1 and WP_012500295.1 and WP_012500296.1 and WP_012500297.1 and WP_012500298.1 and WP_012500301.1

35. Sulfur diffusion
   Sulfur [extracellular space] <=> Sulfur [cytosol]
   Genes: none (spontaneous)

36. Sulfate transport via ABC system, EC 3.6.3.25
   ATP [cytosol] + H2O [cytosol] + Sulfate [extracellular space] => ADP [cytosol] + H+ [cytosol] + Phosphate [cytosol] + Sulfate [cytosol]
   Genes: WP_012499975.1 and WP_012500025.1 and WP_012500549.1 and WP_012500550.1

37. Thymine transport inout via proton symport
   H+ [extracellular space] + Thymine [extracellular space] <=> H+ [cytosol] + Thymine [cytosol]

38. Trehalose transport via PEP:Pyr PTS, EC 2.7.1.69
   Phosphoenolpyruvate [cytosol] + Trehalose [extracellular space] => Pyruvate [cytosol] + Alpha,alpha'-Trehalose 6-phosphate [cytosol]

39. Thiosulfate transport via ABC system, EC 3.6.3.25
   ATP [cytosol] + H2O [cytosol] + Thiosulfate [extracellular space] => ADP [cytosol] + H+ [cytosol] + Phosphate [cytosol] + Thiosulfate [cytosol]
   Genes: WP_012499975.1 and WP_012500025.1 and WP_012500549.1 and WP_012500550.1

40. Citrate transport in via Zn complex
   Citrate [extracellular space] + H+ [extracellular space] + Zinc [extracellular space] => Citrate [cytosol] + H+ [cytosol] + Zinc [cytosol]

41. Zinc transport out via antiport
   Zinc [cytosol] + H+ [extracellular space] + Potassium [extracellular space] => H+ [cytosol] + Potassium [cytosol] + Zinc [extracellular space]
   Genes: WP_012500726.1

Genes: WP_012501200.1, WP_012500726.1, WP_012500761.1, WP_012500762.1, WP_012500763.1, WP_012499107.1, WP_012498756.1, WP_012498728.1, WP_012499237.1, WP_012499503.1, WP_012499504.1, WP_012499506.1, WP_012499509.1, WP_012498569.1, WP_012499236.1, WP_012499627.1, WP_012500720.1, WP_012500850.1, WP_012499846.1, WP_012498699.1, WP_012500573.1, WP_012499976.1, WP_012500548.1, WP_012500550.1, WP_012499975.1, WP_012500025.1, WP_012500549.1, WP_012498962.1, WP_012499470.1, WP_012499466.1, WP_012499467.1, WP_012499468.1, WP_012500294.1, WP_012500295.1, WP_012500296.1, WP_012500297.1, WP_012500298.1, WP_012500301.1